Organism: Riemerella columbipharyngis. Proteins placed by automatic annotation (unreviewed entries).

Sub-pathway: 3-deoxy-D-manno-octulosonate from D-ribulose 5-phosphate
Step 2 of 3: 3-deoxy-8-phosphooctulonate synthase (EC 2.5.1.55). Genes: SAMN05421544_10747 (A0A1G7C5X9)
  D-arabinose 5-phosphate + phosphoenolpyruvate + H2O = 3-deoxy-alpha-D-manno-2-octulosonate-8-phosphate + phosphate [RHEA:14053]

Pathway: 3-deoxy-D-manno-octulosonate biosynthesis (carbohydrate biosynthesis) in Riemerella columbipharyngis.
